D-erythroascorbate biosynthesis in Ophiocordyceps unilateralis

Class: Cofactor biosynthesis. Proteins placed by automatic annotation (unreviewed entries).

Sub-pathway: dehydro-D-arabinono-1,4-lactone from D-arabinose
Step 2 of 2: D-arabinono-1,4-lactone oxidase (EC 1.1.3.37). Genes: XA68_15390 (A0A2A9P7L9)
  D-arabinono-1,4-lactone + O2 = dehydro-D-arabinono-1,4-lactone + H2O2 + H(+) [RHEA:23756]
